Glycolysis in Anabarilius grahami

Class: Carbohydrate degradation. Proteins placed by automatic annotation (unreviewed entries).

Sub-pathway: D-glyceraldehyde 3-phosphate and glycerone phosphate from D-glucose
Step 1 of 4: hexokinase (EC 2.7.1.1); glucokinase (EC 2.7.1.2); mannokinase (EC 2.7.1.7). Genes: DPX16_16688 (A0A3N0YS94)
  D-glucose + ATP = D-glucose 6-phosphate + ADP + H(+) [RHEA:17825]
  a D-hexose + ATP = a D-hexose 6-phosphate + ADP + H(+) [RHEA:22740]
  D-fructose + ATP = D-fructose 6-phosphate + ADP + H(+) [RHEA:16125]
  D-mannose + ATP = D-mannose 6-phosphate + ADP + H(+) [RHEA:11028]
Step 2 of 4: glucose-6-phosphate isomerase (EC 5.3.1.9). Genes: pgi (DPX16_13607, A0A3N0XT23), pgi (DPX16_4821, A0A3N0ZAF1)
  alpha-D-glucose 6-phosphate = beta-D-fructose 6-phosphate [RHEA:11816]
Step 3 of 4: 6-phosphofructokinase (EC 2.7.1.11). Genes: DPX16_7230 (A0A3N0XN17), DPX16_2394 (A0A3N0XT83), DPX16_4567 (A0A3N0YBV7), DPX16_3643 (A0A3N0YKT8), DPX16_20577 (A0A3N0YKZ3), DPX16_14912 (A0A3N0YYC1)
  beta-D-fructose 6-phosphate + ATP = beta-D-fructose 1,6-bisphosphate + ADP + H(+) [RHEA:16109]
Step 4 of 4: fructose-bisphosphate aldolase (EC 4.1.2.13). Genes: DPX16_18997 (A0A3N0YLY3), DPX16_7569 (A0A3N0YR05), DPX16_15755 (A0A3N0YTA1), DPX16_15083 (A0A3N0YX02)
  beta-D-fructose 1,6-bisphosphate = D-glyceraldehyde 3-phosphate + dihydroxyacetone phosphate [RHEA:14729]

Sub-pathway: D-glyceraldehyde 3-phosphate from glycerone phosphate
Step 1 of 1: triose-phosphate isomerase (EC 5.3.1.1); methylglyoxal synthase (EC 4.2.3.3). Genes: DPX16_11367 (A0A3N0XIL0)
  D-glyceraldehyde 3-phosphate = dihydroxyacetone phosphate [RHEA:18585]
  dihydroxyacetone phosphate = methylglyoxal + phosphate [RHEA:17937]

Sub-pathway: pyruvate from D-glyceraldehyde 3-phosphate
Step 1 of 5: glyceraldehyde-3-phosphate dehydrogenase (phosphorylating) (EC 1.2.1.12); glyceraldehyde-3-phosphate dehydrogenase (NAD(P)(+)) (phosphorylating) (EC 1.2.1.59). Genes: DPX16_6809 (A0A3N0Y5Q1)
  D-glyceraldehyde 3-phosphate + phosphate + NAD(+) = (2R)-3-phospho-glyceroyl phosphate + NADH + H(+) [RHEA:10300]
Step 2 of 5: phosphoglycerate kinase (EC 2.7.2.3). Genes: DPX16_15052 (A0A3N0YYQ3)
  (2R)-3-phosphoglycerate + ATP = (2R)-3-phospho-glyceroyl phosphate + ADP [RHEA:14801]
Step 4 of 5: phosphopyruvate hydratase (EC 4.2.1.11). Genes: DPX16_16189 (A0A3N0XEL7), DPX16_15457 (A0A3N0XXY8), DPX16_2019 (A0A3N0Y291)
  (2R)-2-phosphoglycerate = phosphoenolpyruvate + H2O [RHEA:10164]
Step 5 of 5: pyruvate kinase (EC 2.7.1.40). Genes: DPX16_1309 (A0A3N0Y7N4), DPX16_1927 (A0A3N0Z4V5)
  pyruvate + ATP = phosphoenolpyruvate + ADP + H(+) [RHEA:18157]

Not placed at a step:
Other members. Genes: DPX16_4761 (A0A3N0YII8), DPX16_14942 (A0A3N0YYE9)
